Organism: Trifolium pratense
Source: MapMan bin assignment (PLAZA 5.0)

Genes assigned to this bin (1):
- TPR.G1445

MapMan bin: Cell cycle organisation > DNA replication > telomere replication > telomerase ribonucleoprotein complex > associated component POT
Identifier: 13.2.5.1.2
Parent bin: Cell cycle organisation > DNA replication > telomere replication > telomerase ribonucleoprotein complex
